Butanoate metabolism in Yersinia bercovieri ATCC 43970
Subsystem of AGORA2 Yersinia bercovieri ATCC 43970, a genome-scale metabolic model of Yersinia bercovieri ATCC 43970, version 2.01. It holds 3 reactions and 3 genes.

1. (S)-3-Hydroxybutanoyl-coa[c] 3-epimerase (3HBCOAE), EC 5.1.2.3
   (S)-3-hydroxybutanoyl-CoA(4-) <-> (R)-3-hydroxybutanoyl-CoA(4-)  (cytosol)
   Genes: (g.1013.peg.2496 or g.1013.peg.640) or (g.1013.peg.2496 or g.1013.peg.640)

2. acyl-CoA dehydrogenase (butanoyl-CoA) (ACOAD1), EC 1.3.8.1
   crotonoyl-CoA(4-) + proton + Nicotinamide adenine dinucleotide - reduced <-> Butanoyl-CoA + Nicotinamide adenine dinucleotide  (cytosol)
   Genes: g.1013.peg.2505

3. acyl-CoA dehydrogenase (hexanoyl-CoA) (ACOAD2), EC 1.3.8.1
   proton + trans-Hex-2-enoyl-CoA + Nicotinamide adenine dinucleotide - reduced <-> Hexanoyl-CoA (n-C6:0CoA) + Nicotinamide adenine dinucleotide  (cytosol)
   Genes: g.1013.peg.2505